Heme O biosynthesis in Cellulomonas denverensis

Class: Porphyrin-containing compound metabolism. Proteins placed by automatic annotation (unreviewed entries).

Sub-pathway: heme O from protoheme
Step 1 of 1: heme o synthase (EC 2.5.1.141). Genes: ctaB (HGA03_05280, A0A7X6QYF0)
  heme b + (2E,6E)-farnesyl diphosphate + H2O = Fe(II)-heme o + diphosphate [RHEA:28070]
